Pathway: Fatty acid degradation - Anopheles albimanus
KEGG pathway aali00071
Organism: Anopheles albimanus (Eukaryotes > Animals > Insects > Diptera)
Derived from the reference map by orthology, which does not show that the pathway is active here.
Class: Metabolism > Lipid metabolism

beta-Oxidation (module M00087, complete in this genome)
Step 1: Palmitoyl-CoA => trans-Hexadec-2-enoyl-CoA. Palmitoyl-CoA + FAD <=> trans-Hexadec-2-enoyl-CoA + FADH2 (R01279, EC 1.3.3.6, 1.3.8.7, 1.3.8.9). Catalysed by acyl-CoA oxidase: 118463945, 118463946, Acox3 (118457040), 118467667, 118461730; acyl-CoA dehydrogenase: Mcad (118465108); very long chain acyl-CoA dehydrogenase: 118462065, Acadvl (118462066), 118462067.
Step 2: trans-Hexadec-2-enoyl-CoA <=> (S)-3-Hydroxyhexadecanoyl-CoA. (S)-3-Hydroxyhexadecanoyl-CoA <=> trans-Hexadec-2-enoyl-CoA + H2O (R04738, EC 4.2.1.17). Catalysed by enoyl-CoA hydratase: Echs1 (118466744); enoyl-CoA hydratase / long-chain 3-hydroxyacyl-CoA dehydrogenase: Mtpalpha (118456776).
Step 3: (S)-3-Hydroxyhexadecanoyl-CoA <=> 3-Oxopalmitoyl-CoA. (S)-3-Hydroxyhexadecanoyl-CoA + NAD+ <=> 3-Oxopalmitoyl-CoA + NADH + H+ (R04737, EC 1.1.1.211). Catalysed by enoyl-CoA hydratase / long-chain 3-hydroxyacyl-CoA dehydrogenase: Mtpalpha.
Step 4: 3-Oxopalmitoyl-CoA <=> Tetradecanoyl-CoA + Acetyl-CoA. Tetradecanoyl-CoA + Acetyl-CoA <=> CoA + 3-Oxopalmitoyl-CoA (R03991, EC 2.3.1.16). Catalysed by acetyl-CoA acyltransferase 2: yip2 (118466474); acetyl-CoA acyltransferase: Mtpbeta (118463732).
Step 5: Tetradecanoyl-CoA => trans-Tetradec-2-enoyl-CoA. Tetradecanoyl-CoA + FAD <=> trans-Tetradec-2-enoyl-CoA + FADH2 (R03990, EC 1.3.3.6, 1.3.8.7, 1.3.8.9). Catalysed by acyl-CoA oxidase: 118463945, 118463946, Acox3, 118467667, 118461730; acyl-CoA dehydrogenase: Mcad; very long chain acyl-CoA dehydrogenase: 118462065, Acadvl, 118462067.
Step 6: trans-Tetradec-2-enoyl-CoA <=> (S)-3-Hydroxytetradecanoyl-CoA. (S)-3-Hydroxytetradecanoyl-CoA <=> trans-Tetradec-2-enoyl-CoA + H2O (R04740, EC 4.2.1.17). Catalysed by enoyl-CoA hydratase: Echs1; enoyl-CoA hydratase / long-chain 3-hydroxyacyl-CoA dehydrogenase: Mtpalpha.
Step 7: (S)-3-Hydroxytetradecanoyl-CoA <=> 3-Oxotetradecanoyl-CoA. (S)-3-Hydroxytetradecanoyl-CoA + NAD+ <=> 3-Oxotetradecanoyl-CoA + NADH (R04739, EC 1.1.1.211). Catalysed by enoyl-CoA hydratase / long-chain 3-hydroxyacyl-CoA dehydrogenase: Mtpalpha.
Step 8: 3-Oxotetradecanoyl-CoA <=> Lauroyl-CoA + Acetyl-CoA. Lauroyl-CoA + Acetyl-CoA <=> CoA + 3-Oxotetradecanoyl-CoA (R03858, EC 2.3.1.16). Catalysed by acetyl-CoA acyltransferase 2: yip2; acetyl-CoA acyltransferase: Mtpbeta.
Step 9: Lauroyl-CoA => 2-trans-Dodecenoyl-CoA. Lauroyl-CoA + FAD <=> 2-trans-Dodecenoyl-CoA + FADH2 (R03857, EC 1.3.3.6, 1.3.8.7). Catalysed by acyl-CoA oxidase: 118463945, 118463946, Acox3, 118467667, 118461730; acyl-CoA dehydrogenase: Mcad.
Step 10: 2-trans-Dodecenoyl-CoA <=> (S)-3-Hydroxydodecanoyl-CoA. (S)-3-Hydroxydodecanoyl-CoA <=> 2-trans-Dodecenoyl-CoA + H2O (R04170, EC 4.2.1.17). Catalysed by enoyl-CoA hydratase: Echs1; enoyl-CoA hydratase / long-chain 3-hydroxyacyl-CoA dehydrogenase: Mtpalpha.
Step 11: (S)-3-Hydroxydodecanoyl-CoA <=> 3-Oxododecanoyl-CoA. (S)-3-Hydroxydodecanoyl-CoA + NAD+ <=> 3-Oxododecanoyl-CoA + NADH + H+ (R04741, EC 1.1.1.211). Catalysed by enoyl-CoA hydratase / long-chain 3-hydroxyacyl-CoA dehydrogenase: Mtpalpha.
Step 12: 3-Oxododecanoyl-CoA <=> Decanoyl-CoA + Acetyl-CoA. Decanoyl-CoA + Acetyl-CoA <=> CoA + 3-Oxododecanoyl-CoA (R04742, EC 2.3.1.16). Catalysed by acetyl-CoA acyltransferase 2: yip2; acetyl-CoA acyltransferase: Mtpbeta.
Step 13: Decanoyl-CoA => trans-Dec-2-enoyl-CoA. Decanoyl-CoA + FAD <=> trans-Dec-2-enoyl-CoA + FADH2 (R04754, EC 1.3.3.6, 1.3.8.7). Catalysed by acyl-CoA oxidase: 118463945, 118463946, Acox3, 118467667, 118461730; acyl-CoA dehydrogenase: Mcad.
Step 14: trans-Dec-2-enoyl-CoA <=> (S)-Hydroxydecanoyl-CoA. (S)-Hydroxydecanoyl-CoA <=> trans-Dec-2-enoyl-CoA + H2O (R04744, EC 4.2.1.17). Catalysed by enoyl-CoA hydratase: Echs1; enoyl-CoA hydratase / long-chain 3-hydroxyacyl-CoA dehydrogenase: Mtpalpha.
Step 15: (S)-Hydroxydecanoyl-CoA <=> 3-Oxodecanoyl-CoA. (S)-Hydroxydecanoyl-CoA + NAD+ <=> 3-Oxodecanoyl-CoA + NADH + H+ (R04743, EC 1.1.1.211). Catalysed by enoyl-CoA hydratase / long-chain 3-hydroxyacyl-CoA dehydrogenase: Mtpalpha.
Step 16: 3-Oxodecanoyl-CoA <=> Octanoyl-CoA + Acetyl-CoA. Octanoyl-CoA + Acetyl-CoA <=> CoA + 3-Oxodecanoyl-CoA (R03778, EC 2.3.1.16). Catalysed by acetyl-CoA acyltransferase 2: yip2; acetyl-CoA acyltransferase: Mtpbeta.
Step 17: Octanoyl-CoA => trans-Oct-2-enoyl-CoA. Octanoyl-CoA + FAD <=> trans-Oct-2-enoyl-CoA + FADH2 (R03777, EC 1.3.3.6, 1.3.8.7). Catalysed by acyl-CoA oxidase: 118463945, 118463946, Acox3, 118467667, 118461730; acyl-CoA dehydrogenase: Mcad.
Step 18: trans-Oct-2-enoyl-CoA <=> (S)-3-Hydroxyoctanoyl-CoA. (S)-3-Hydroxyoctanoyl-CoA <=> trans-Oct-2-enoyl-CoA + H2O (R04746, EC 4.2.1.17). Catalysed by enoyl-CoA hydratase: Echs1; enoyl-CoA hydratase / long-chain 3-hydroxyacyl-CoA dehydrogenase: Mtpalpha.
Step 19: (S)-3-Hydroxyoctanoyl-CoA <=> 3-Oxooctanoyl-CoA. (S)-3-Hydroxyoctanoyl-CoA + NAD+ <=> 3-Oxooctanoyl-CoA + NADH + H+ (R04745, EC 1.1.1.211). Catalysed by enoyl-CoA hydratase / long-chain 3-hydroxyacyl-CoA dehydrogenase: Mtpalpha.
Step 20: 3-Oxooctanoyl-CoA <=> Hexanoyl-CoA + Acetyl-CoA. Hexanoyl-CoA + Acetyl-CoA <=> CoA + 3-Oxooctanoyl-CoA (R04747, EC 2.3.1.16). Catalysed by acetyl-CoA acyltransferase 2: yip2; acetyl-CoA acyltransferase: Mtpbeta.
Step 21: Hexanoyl-CoA => trans-Hex-2-enoyl-CoA. Hexanoyl-CoA + FAD <=> trans-Hex-2-enoyl-CoA + FADH2 (R04751, EC 1.3.3.6, 1.3.8.1, 1.3.8.5, 1.3.8.7). Catalysed by acyl-CoA oxidase: 118463945, 118463946, Acox3, 118467667, 118461730; butyryl-CoA dehydrogenase: Arc42 (118457534), 118460611; acyl-CoA dehydrogenase: Mcad; short-chain 2-methylacyl-CoA dehydrogenase: 118459134.
Step 22: trans-Hex-2-enoyl-CoA <=> (S)-Hydroxyhexanoyl-CoA. (S)-Hydroxyhexanoyl-CoA <=> trans-Hex-2-enoyl-CoA + H2O (R04749, EC 4.2.1.17). Catalysed by enoyl-CoA hydratase: Echs1; enoyl-CoA hydratase / long-chain 3-hydroxyacyl-CoA dehydrogenase: Mtpalpha.
Step 23: (S)-Hydroxyhexanoyl-CoA <=> 3-Oxohexanoyl-CoA. (S)-Hydroxyhexanoyl-CoA + NAD+ <=> 3-Oxohexanoyl-CoA + NADH + H+ (R04748, EC 1.1.1.211). Catalysed by enoyl-CoA hydratase / long-chain 3-hydroxyacyl-CoA dehydrogenase: Mtpalpha.
Step 24: 3-Oxohexanoyl-CoA <=> Butanoyl-CoA + Acetyl-CoA. Acetyl-CoA + Butanoyl-CoA <=> CoA + 3-Oxohexanoyl-CoA (R01177, EC 2.3.1.16, 2.3.1.9). Catalysed by acetyl-CoA C-acetyltransferase: Acat1 (118465561), Acat2 (118461716); acetyl-CoA acyltransferase 2: yip2; acetyl-CoA acyltransferase: Mtpbeta.
Step 25: Butanoyl-CoA => Crotonoyl-CoA. Butanoyl-CoA + FAD <=> FADH2 + Crotonoyl-CoA (R01175, EC 1.3.3.6, 1.3.8.1, 1.3.8.7). Catalysed by acyl-CoA oxidase: 118463945, 118463946, Acox3, 118467667, 118461730; butyryl-CoA dehydrogenase: Arc42, 118460611; acyl-CoA dehydrogenase: Mcad; short-chain 2-methylacyl-CoA dehydrogenase: 118459134.
Step 26: Crotonoyl-CoA <=> (S)-3-Hydroxybutanoyl-CoA. (S)-3-Hydroxybutanoyl-CoA <=> Crotonoyl-CoA + H2O (R03026, EC 4.2.1.17). Catalysed by enoyl-CoA hydratase: Echs1; enoyl-CoA hydratase / long-chain 3-hydroxyacyl-CoA dehydrogenase: Mtpalpha.
Step 27: (S)-3-Hydroxybutanoyl-CoA <=> Acetoacetyl-CoA. Reaction R01975. No gene is listed for this step.
Step 28: Acetoacetyl-CoA <=> Acetyl-CoA. 2 Acetyl-CoA <=> CoA + Acetoacetyl-CoA (R00238, EC 2.3.1.16, 2.3.1.9). Catalysed by acetyl-CoA C-acetyltransferase: Acat1, Acat2; acetyl-CoA acyltransferase 2: yip2; acetyl-CoA acyltransferase: Mtpbeta.

Further reactions
* Hexadecanoic acid <=> Palmitoyl-CoA. ATP + Hexadecanoic acid + CoA <=> AMP + Palmitoyl-CoA + Diphosphate (R01280, EC 6.2.1.3). Catalysed by long-chain-fatty-acid---CoA ligase: 118463796, Acsl (118459543); long-chain-fatty-acid---CoA ligase: bgm (118460607).
* L-Palmitoylcarnitine => Palmitoyl-CoA. Palmitoyl-CoA + L-Carnitine <=> CoA + L-Palmitoylcarnitine (R01923, EC 2.3.1.21). Catalysed by carnitine O-palmitoyltransferase 1, liver isoform: whd (118460072); carnitine O-palmitoyltransferase 2: CPT2 (118458894).
* Glutaryl-CoA => Crotonoyl-CoA. Glutaryl-CoA + FAD <=> FADH2 + Crotonoyl-CoA + CO2 (R02487, EC 1.3.8.6). Catalysed by glutaryl-CoA dehydrogenase: 118456453.
* cis,cis-3,6-Dodecadienoyl-CoA <=> trans,cis-Lauro-2,6-dienoyl-CoA (R04756, EC 5.3.3.8). Catalysed by Delta3-Delta2-enoyl-CoA isomerase: 118468540; Delta3-Delta2-enoyl-CoA isomerase: Dci (118465768).
* Primary alcohol <=> Aldehyde. Primary alcohol + NAD+ <=> Aldehyde + NADH + H+ (R00623, EC 1.1.1.1). Catalysed by S-(hydroxymethyl)glutathione dehydrogenase / alcohol dehydrogenase: Fdh (118466564).
* Aldehyde <=> Fatty acid. Aldehyde + NAD+ + H2O <=> Fatty acid + NADH + H+ (R00631, EC 1.2.1.3). Catalysed by aldehyde dehydrogenase (NAD+): Aldh (118456428), 118457811, 118458539; aldehyde dehydrogenase family 7 member A1: Aldh7A1 (118456158).

Modules complete in this genome
* beta-Oxidation, acyl-CoA synthesis (M00086)
* beta-Oxidation (M00087)
